GDP-alpha-D-mannose biosynthesis in Fusarium pseudograminearum CS3096

Class: Nucleotide-sugar biosynthesis. Proteins placed by automatic annotation (unreviewed entries).

Sub-pathway: alpha-D-mannose 1-phosphate from D-fructose 6-phosphate
Step 1 of 2: mannose-6-phosphate isomerase (EC 5.3.1.8). Genes: FPSE_08282 (K3UI44), FPSE_07158 (K3UKG1)
  D-mannose 6-phosphate = D-fructose 6-phosphate [RHEA:12356]
Step 2 of 2: phosphomannomutase (EC 5.4.2.8). Genes: FPSE_02667 (K3VSI8)
  alpha-D-mannose 1-phosphate = D-mannose 6-phosphate [RHEA:11140]

Sub-pathway: GDP-alpha-D-mannose from alpha-D-mannose 1-phosphate (GTP route)
Step 1 of 1: mannose-1-phosphate guanylyltransferase (EC 2.7.7.13). Genes: FPSE_10040 (K3V8D6)
  alpha-D-mannose 1-phosphate + GTP + H(+) = GDP-alpha-D-mannose + diphosphate [RHEA:15229]

Not placed at a step:
Other members. Genes: FPSE_03479 (K3VR35)
